# Tropane, piperidine and pyridine alkaloid biosynthesis - Robiginitalea rubriflava IMCC43444
KEGG pathway rrv00960
Organism: Robiginitalea rubriflava IMCC43444
Projected from a reference pathway through KEGG orthologs, so not all of it need apply to this organism.
Only part of this genome's gene assignments is listed here.
Class: Metabolism > Biosynthesis of other secondary metabolites

[Reactions]
  L-Phenylalanine <=> Phenylpyruvate. L-Phenylalanine + 2-Oxoglutarate <=> Phenylpyruvate + L-Glutamate (R00694, EC 2.6.1.9). Catalysed by histidinol-phosphate aminotransferase: hisC (ACT6NU_13640).
